Betaine biosynthesis via choline pathway in Podarcis muralis

Class: Amine and polyamine biosynthesis. Proteins placed by automatic annotation (unreviewed entries).

Sub-pathway: betaine aldehyde from choline (cytochrome c reductase route)
Step 1 of 1: choline dehydrogenase (EC 1.1.99.1). Genes: CHDH (A0A670I2U7)
  choline + A = betaine aldehyde + AH2 [RHEA:17433]
